sphingolipid biosynthesis (plants) in Chondrus crispus
Subsystem of ccrgem Chondrus 1.3, a genome-scale metabolic model of Chondrus crispus. It holds 3 reactions and 7 genes.

1. inositolphosphorylceramide synthase (IPCS)
   an L-1-phosphatidyl-inositol + a dihydroceramide -> an inositolphosphodihydroceramide + a 1,2-diacyl-sn-glycerol  (cytosol)
   Genes: CHC_T00008908001

2. serine palmitoyltransferase, LCB1 subunit
   H+ + L-serine + palmitoyl-CoA -> CoA + CO2 + 3-dehydrosphinganine  (cytosol)
   Genes: (CHC_T00008697001_1) or (CHC_T00008326001_1) or (CHC_T00008326001) or (CHC_T00008697001)

3. 3-ketodihydrosphingosine reductase
   H+ + 3-dehydrosphinganine + NADPH -> NADP+ + D-erythro-sphinganine  (cytosol)
   Genes: (CHC_T00008374001) or (CHC_T00008374001_1)

Genes: CHC_T00008908001, CHC_T00008374001, CHC_T00008374001_1, CHC_T00008697001_1, CHC_T00008326001_1, CHC_T00008326001, CHC_T00008697001